Organism: Macaca mulatta

Receptors in cell-cell communication lists:
ITGAM: listed by ConnectomeDB2025; inferred from the human pair; PMID 16403785
ITGB2: listed by ConnectomeDB2025; inferred from the human pair; PMID 16403785
LRP2: listed by ConnectomeDB2025; inferred from the human pair; PMID 10073957
TREM2: listed by ConnectomeDB2025; inferred from the human pair; PMID 27477018

Ligand: LPA
Protein name: Apolipoprotein(a) (Fragment)